Organism: Aspergillus turcosus. Proteins placed by automatic annotation (unreviewed entries).

Sub-pathway: (S)-dihydroorotate from bicarbonate
Step 2 of 3: aspartate carbamoyltransferase (EC 2.1.3.2); carbamoyl-phosphate synthase (glutamine-hydrolyzing) (EC 6.3.5.5); carbamoyl-phosphate synthase (ammonia) (EC 6.3.4.16); glutaminase (EC 3.5.1.2). Genes: CFD26_100327 (A0A397GPE7)
  carbamoyl phosphate + L-aspartate = N-carbamoyl-L-aspartate + phosphate + H(+) [RHEA:20013]
  hydrogencarbonate + L-glutamine + 2 ATP + H2O = carbamoyl phosphate + L-glutamate + 2 ADP + phosphate + 2 H(+) [RHEA:18633]
  hydrogencarbonate + NH4(+) + 2 ATP = carbamoyl phosphate + 2 ADP + phosphate + 2 H(+) [RHEA:18029]
  L-glutamine + H2O = L-glutamate + NH4(+) [RHEA:15889]

Sub-pathway: orotate from (S)-dihydroorotate (quinone route)
Step 1 of 1: dihydroorotate dehydrogenase (quinone) (EC 1.3.5.2). Genes: CFD26_100062 (A0A229X159)
  (S)-dihydroorotate + a quinone = orotate + a quinol [RHEA:30187]

Sub-pathway: UMP from orotate
Step 1 of 2: orotate phosphoribosyltransferase (EC 2.4.2.10). Genes: URA5 (CFD26_104610, A0A229XBR0)
  orotidine 5'-phosphate + diphosphate = orotate + 5-phospho-alpha-D-ribose 1-diphosphate [RHEA:10380]
Step 2 of 2: orotidine-5'-phosphate decarboxylase (EC 4.1.1.23). Genes: CFD26_101552 (A0A229XIW4)
  orotidine 5'-phosphate + H(+) = UMP + CO2 [RHEA:11596]

Not placed at a step:
Other members. Genes: CFD26_103443 (A0A421D9P5)

Pathway: UMP biosynthesis via de novo pathway (pyrimidine metabolism) in Aspergillus turcosus.
